Chlorocyclohexane and chlorobenzene degradation - Ferriphaselus amnicola
KEGG pathway fam00361
Organism: Ferriphaselus amnicola (Prokaryotes > Bacteria > Betaproteobacteria > Ferriphaselus)
Derived from the reference map by orthology, which does not show that the pathway is active here.
Only part of this genome's gene assignments is listed here.
Class: Metabolism > Xenobiotics biodegradation and metabolism

[Reactions]
* 4-Chlorocatechol => 5-Chloro-2-hydroxymuconic semialdehyde. 4-Chlorocatechol + Oxygen <=> 5-Chloro-2-hydroxymuconic semialdehyde (R05406, EC 1.13.11.2). Catalysed by catechol 2,3-dioxygenase: OYT1_ch0909.
